Pathway: Glutathione metabolism - Actinobacillus equuli subsp. equuli
KEGG pathway aeu00480
Organism: Actinobacillus equuli subsp. equuli (Prokaryotes > Bacteria > other Gammaproteobacteria > Actinobacillus)
The steps and any description are KEGG's general ones. This genome's genes are matched to them by orthology.
Class: Metabolism > Metabolism of other amino acids

## Reactions
  L-Glutamate => gamma-L-Glutamyl-L-cysteine. ATP + L-Glutamate + L-Cysteine <=> ADP + Orthophosphate + gamma-L-Glutamyl-L-cysteine (R00894, EC 6.3.2.2). Catalysed by glutamate---cysteine ligase: ACEE_10600.
  5-Oxoproline => L-Glutamate. ATP + 5-Oxoproline + 2 H2O <=> ADP + Orthophosphate + L-Glutamate (R00251, EC 3.5.2.9). Catalysed by 5-oxoprolinase (ATP-hydrolysing) subunit C: ACEE_05420.
  NADPH + Glutathione disulfide => NADP+ + Glutathione. 2 Glutathione + NADP+ <=> Glutathione disulfide + NADPH + H+ (R00115, EC 1.8.1.7). Catalysed by glutathione reductase (NADPH): ACEE_00480.
  Cys-Gly => Glycine + L-Cysteine. Cys-Gly + H2O <=> L-Cysteine + Glycine (R00899, EC 3.4.11.1, 3.4.11.2, 3.4.11.23, 3.4.13.-). Catalysed by leucyl aminopeptidase: ACEE_06025; aminopeptidase N: pepN (ACEE_07570); dipeptidase D: ACEE_01205; PepB aminopeptidase: ACEE_05355.
  RX + Glutathione => R-S-Glutathione. RX + Glutathione <=> Halide + R-S-Glutathione (R03522, EC 2.5.1.18). Catalysed by glutathione S-transferase: ACEE_10355, ACEE_08180, ACEE_09445.
  R-S-Cysteinylglycine => S-Substituted L-cysteine + Glycine. R-S-Cysteinylglycine + H2O <=> S-Substituted L-cysteine + Glycine (R04951, EC 3.4.11.1, 3.4.11.2, 3.4.11.23, 3.4.13.-). Catalysed by leucyl aminopeptidase: ACEE_06025; aminopeptidase N: pepN; dipeptidase D: ACEE_01205; PepB aminopeptidase: ACEE_05355.
  Glutathione => Glutathione disulfide. 2 Glutathione + ROOH <=> Glutathione disulfide + H2O + ROH (R12578, EC 1.11.1.27). Catalysed by glutathione-dependent peroxiredoxin: ACEE_11030.
  NADP+ => NADPH. 6-Phospho-D-gluconate + NADP+ <=> D-Ribulose 5-phosphate + CO2 + NADPH + H+ (R01528, EC 1.1.1.44). Catalysed by 6-phosphogluconate dehydrogenase: ACEE_00095.
  NADP+ => NADPH. beta-D-Glucose 6-phosphate + NADP+ <=> D-Glucono-1,5-lactone 6-phosphate + NADPH + H+ (R02736, EC 1.1.1.363, 1.1.1.49). Catalysed by glucose-6-phosphate 1-dehydrogenase: ACEE_00070.
